Carbon fixation in photosynthetic organisms - Natrinema pallidum
KEGG pathway npl00710
Organism: Natrinema pallidum (Prokaryotes > Archaea > Methanobacteriota > Natrinema)
Genes are placed on KEGG's reference pathway by orthology. The organism may not use every step.
Class: Metabolism > Energy metabolism

CAM (Crassulacean acid metabolism), dark (module M00168, complete in this genome):
1) Phosphoenolpyruvate + CO2 => Oxaloacetate. Orthophosphate + Oxaloacetate <=> H2O + Phosphoenolpyruvate + CO2 (R00345, EC 4.1.1.31). Catalysed by phosphoenolpyruvate carboxylase: FGF80_03825.
2) Oxaloacetate => (S)-Malate. (S)-Malate + NAD+ <=> Oxaloacetate + NADH + H+ (R00342, EC 1.1.1.37). Catalysed by malate dehydrogenase: FGF80_17185.

Reductive pentose phosphate cycle (Calvin cycle) (module M00165, partly present):
1) CO2 + D-Ribulose 1,5-bisphosphate => 3-Phospho-D-glycerate. D-Ribulose 1,5-bisphosphate + CO2 + H2O <=> 2 3-Phospho-D-glycerate (R00024, EC 4.1.1.39). Catalysed by ribulose-bisphosphate carboxylase large chain: rbcL (FGF80_02615).
2) 3-Phospho-D-glycerate => 3-Phospho-D-glyceroyl phosphate. ATP + 3-Phospho-D-glycerate <=> ADP + 3-Phospho-D-glyceroyl phosphate (R01512, EC 2.7.2.3). Catalysed by phosphoglycerate kinase: pgk (FGF80_10990).
3) 3-Phospho-D-glyceroyl phosphate => D-Glyceraldehyde 3-phosphate. D-Glyceraldehyde 3-phosphate + Orthophosphate + NAD+ <=> 3-Phospho-D-glyceroyl phosphate + NADH + H+ (R01061, EC 1.2.1.59). Catalysed by glyceraldehyde-3-phosphate dehydrogenase (NAD(P)+) (phosphorylating): FGF80_16250. Alternatively: D-Glyceraldehyde 3-phosphate + Orthophosphate + NADP+ <=> 3-Phospho-D-glyceroyl phosphate + NADPH + H+ (R01063, EC 1.2.1.59). Catalysed by glyceraldehyde-3-phosphate dehydrogenase (NAD(P)+) (phosphorylating): FGF80_16250.
4) D-Glyceraldehyde 3-phosphate <=> Glycerone phosphate (R01015, EC 5.3.1.1). Catalysed by triosephosphate isomerase (TIM): tpiA (FGF80_01770).
5) D-Glyceraldehyde 3-phosphate + Glycerone phosphate => D-Fructose 1,6-bisphosphate. D-Fructose 1,6-bisphosphate <=> Glycerone phosphate + D-Glyceraldehyde 3-phosphate (R01068, EC 4.1.2.13). Catalysed by fructose-bisphosphate aldolase, class I: FGF80_12975.
6) D-Fructose 1,6-bisphosphate => D-Fructose 6-phosphate. D-Fructose 1,6-bisphosphate + H2O <=> D-Fructose 6-phosphate + Orthophosphate (R00762, EC 3.1.3.11). Catalysed by fructose-1,6-bisphosphatase I: FGF80_12970.
7) D-Fructose 6-phosphate + D-Glyceraldehyde 3-phosphate => D-Erythrose 4-phosphate + D-Xylulose 5-phosphate. Reaction R01067. No gene is listed for this step.
8) D-Erythrose 4-phosphate + Glycerone phosphate => Sedoheptulose 1,7-bisphosphate. Sedoheptulose 1,7-bisphosphate <=> Glycerone phosphate + D-Erythrose 4-phosphate (R01829, EC 4.1.2.13). Catalysed by fructose-bisphosphate aldolase, class I: FGF80_12975.
9) From the product of step 7: D-Erythrose 4-phosphate + D-Fructose 6-phosphate => Sedoheptulose 7-phosphate + D-Glyceraldehyde 3-phosphate. Reaction R08575. No gene is listed for this step.
10) From the product of step 8: Sedoheptulose 1,7-bisphosphate => Sedoheptulose 7-phosphate. Reaction R01845. No gene is listed for this step.
11) Sedoheptulose 7-phosphate + D-Glyceraldehyde 3-phosphate => D-Ribose 5-phosphate + D-Xylulose 5-phosphate. Reaction R01641. No gene is listed for this step.
12) D-Ribose 5-phosphate <=> D-Ribulose 5-phosphate (R01056, EC 5.3.1.6). Catalysed by ribose 5-phosphate isomerase A: rpiA (FGF80_17310).
13) From the product of step 11: D-Xylulose 5-phosphate => D-Ribulose 5-phosphate. Reaction R01529. No gene is listed for this step.
14) D-Ribulose 5-phosphate => D-Ribulose 1,5-bisphosphate. Reaction R01523. No gene is listed for this step.

Further reactions:
Oxaloacetate => Phosphoenolpyruvate. ATP + Oxaloacetate <=> ADP + Phosphoenolpyruvate + CO2 (R00341, EC 4.1.1.49). Catalysed by phosphoenolpyruvate carboxykinase (ATP): FGF80_10755.
(S)-Malate <=> Pyruvate + CO2. (S)-Malate + NADP+ <=> Pyruvate + CO2 + NADPH + H+ (R00216, EC 1.1.1.40). Catalysed by malate dehydrogenase (oxaloacetate-decarboxylating)(NADP+): FGF80_02830, FGF80_04670.

Modules complete in this genome:
CAM (Crassulacean acid metabolism), dark (M00168)
